Organism: Oryza sativa Japonica Group
Source: MapMan bin assignment (MapMan store resource 541)

Genes assigned to this bin (2):
- LOC4324537 (CRS2-associated factor 1, chloroplastic-like)
- LOC4326994 (CRS2-associated factor 2, chloroplastic)

MapMan bin: RNA processing > organelle machinery > pre-RNA splicing > plastidial RNA splicing > CFM-type splicing factor families > CRS2-CAF splicing factor complexes > component CAF
Identifier: 16.6.1.1.1.2.2
Parent bin: RNA processing > organelle machinery > pre-RNA splicing > plastidial RNA splicing > CFM-type splicing factor families > CRS2-CAF splicing factor complexes
